One subsystem of 2817478.3 (emmamglass/ProbioticsAndWomensHealth), a genome-scale metabolic model of Bacillus hominis: 72 reactions and 87 genes.
The model file names no subsystems; reactions are grouped by the subsystem or pathway that their identifiers have in BiGG, VMH, KEGG or MetaCyc, so a group may be only a fragment of its pathway.
Gene identifiers with a prefix, such as alm:AO498_05225, appear to be sequence matches in KEGG and can belong to other species.

- Hydracrylic acid + NADP ⇌ 3-Oxopropanoate + NADPH + H+ in the cytosol. 3-Hydroxypropionate:Nadp+ Oxidoreductase (EC 1.1.1.-, 1.1.1.298), encoded by alm:AO498_05225 or grl:LPB144_10005.
- H2O + 2 ATP + L-Glutamine + H2CO3 → Carbamoylphosphate + 2 ADP + Phosphate + L-Glutamate + 2 H+ in the cytosol. CARBPSYN-RXN (EC 6.3.5.5), encoded by bty:Btoyo_0907 or bww:bwei_1067 or haxi:HAALTHF_04080n or btm:MC28_2848 or bwd:CT694_20910.
- L-Aspartate + Carbamoylphosphate → Phosphate + H+ + N-Carbamoyl-L-aspartate in the cytosol. ASPCARBTRANS-RXN (EC 2.1.3.2), encoded by bwe:BcerKBAB4_3716.
- N-Carbamoyl-L-aspartate + H+ ⇌ H2O + S-Dihydroorotate in the cytosol. Dihydroorotase (EC 3.5.2.3), encoded by bwd:CT694_25930 or bww:bwei_1066.
- NAD + S-Dihydroorotate ⇌ NADH + Orotate + H+ in the cytosol. (S)-Dihydroorotate:Nad+ Oxidoreductase (EC 1.3.1.14, 1.3.3.2), encoded by bst:GYO_1903 or bcef:BcrFT9_03007 or metz:METMT2_1214.
- PPi + H+ + Orotidylic acid ⇌ PRPP + Orotate in the cytosol. OPRT (EC 2.4.2.10), encoded by bmyo:BG05_2142.
- Uracil + PRPP → PPi + H+ + UMP in the cytosol. UMP diphosphorylase (EC 2.4.2.9), encoded by btm:MC28_4552 or bwe:BcerKBAB4_3718.
- ITP + Uridine ⇌ IDP + UMP + H+ in the cytosol. ITP:uridine 5'-phosphotransferase (EC 2.7.1.48), encoded by bti:BTG_06975 or btl:BALH_2693 or bcf:bcf_14945 or bwe:BcerKBAB4_4227.
- ITP + Cytidine ⇌ CMP + H+ + IDP in the cytosol. ITP:cytidine 5'-phosphotransferase (EC 2.7.1.48), encoded by bti:BTG_06975 or btl:BALH_2693 or bcf:bcf_14945 or bwe:BcerKBAB4_4227.
- dUTP + Uridine ⇌ dUDP + H+ + UMP in the cytosol. dUTP:uridine 5'-phosphotransferase (EC 2.7.1.48), encoded by bti:BTG_06975 or btl:BALH_2693 or bcf:bcf_14945 or bwe:BcerKBAB4_4227.
- dGTP + Uridine ⇌ dGDP + H+ + UMP in the cytosol. dGTP:uridine 5'-phosphotransferase (EC 2.7.1.48), encoded by bti:BTG_06975 or btl:BALH_2693 or bcf:bcf_14945 or bwe:BcerKBAB4_4227.
- GTP + Uridine ⇌ GDP + H+ + UMP in the cytosol. GTP:uridine 5'-phosphotransferase (EC 2.7.1.48), encoded by bti:BTG_06975 or btl:BALH_2693 or bcf:bcf_14945 or bwe:BcerKBAB4_4227.
- UTP + Uridine ⇌ UDP + H+ + UMP in the cytosol. UTP:uridine 5'-phosphotransferase (EC 2.7.1.48), encoded by bti:BTG_06975 or btl:BALH_2693 or bcf:bcf_14945 or bwe:BcerKBAB4_4227.
- Uridine + dCTP ⇌ H+ + UMP + dCDP in the cytosol. dCTP:uridine 5'-phosphotransferase (EC 2.7.1.48), encoded by bti:BTG_06975 or btl:BALH_2693 or bcf:bcf_14945 or bwe:BcerKBAB4_4227.
- Uridine + TTP ⇌ H+ + UMP + dTDP in the cytosol. dTTP:uridine 5'-phosphotransferase (EC 2.7.1.48), encoded by bti:BTG_06975 or btl:BALH_2693 or bcf:bcf_14945 or bwe:BcerKBAB4_4227.
- ATP + Uridine ⇌ ADP + H+ + UMP in the cytosol. ATP:uridine 5'-phosphotransferase (EC 2.7.1.48), encoded by bti:BTG_06975 or btl:BALH_2693 or bcf:bcf_14945 or bwe:BcerKBAB4_4227.
- dATP + Uridine ⇌ H+ + UMP + dADP in the cytosol. dATP:uridine 5'-phosphotransferase (EC 2.7.1.48), encoded by bti:BTG_06975 or btl:BALH_2693 or bcf:bcf_14945 or bwe:BcerKBAB4_4227.
- H2O + UMP → Phosphate + Uridine in the cytosol. Rxnqt-4150 (EC 3.1.3.5), encoded by bana:BARAN1_0251 or btro:FJR70_14265 or bthv:CQJ30_17140 or pchi:PC41400_00725 or cbar:PATL70BA_2337 or bwe:BcerKBAB4_4800 or bco:Bcell_1658 or erz:ER308_17430 or saal:L336_0365 or ppol:X809_07520 or bmyo:BG05_4904.
- Phosphate + Uridine ⇌ Uracil + Ribose 1-phosphate in the cytosol. Uridine:Phosphate Alpha-D-Ribosyltransferase (EC 2.4.2.2, 2.4.2.3), encoded by bca:BCE_1977 or bmyo:BG05_1936.
- Phosphate + Deoxyuridine ⇌ Uracil + deoxyribose-1-phosphate in the cytosol. deoxyuridine:orthophosphate 2-deoxy-D-ribosyltransferase (EC 2.4.2.1, 2.4.2.23, 2.4.2.3), encoded by bca:BCE_1977 or bwe:BcerKBAB4_3917 or ban:BA_1483 or bmyo:BG05_1936.
- O2 + Uracil + FMNH2 → (2Z)-3-(carbamoylamino)prop-2-eneperoxoic acid + FMN in the cytosol. Uracil,Fmnh2:Oxygen Oxidoreductase (Uracil Hydroxylating, Ring-Opening) (EC 1.14.99.46), encoded by cub:BJK06_11565.
- (2Z)-3-(carbamoylamino)prop-2-eneperoxoic acid + H2O ⇌ (2Z)-3-aminoprop-2-eneperoxoic acid + H+ + Carbamate in the cytosol. (Z)-3-ureidoacrylate-peracid amidohydrolase (EC 3.5.1.-, 3.5.1.110), encoded by anr:Ana3638_16295 or mchi:AN480_01645 or rtg:NCTC13098_00839 or msr:AU15_11425.
- Phosphate + Thymidine ⇌ deoxyribose-1-phosphate + Thymine in the cytosol. Thymidine:Phosphate Deoxy-Alpha-D-Ribosyltransferase (EC 2.4.2.2, 2.4.2.4), encoded by bca:BCE_1977 or bmyo:BG05_1936.
- 5-Methylcytosine + H2O + H+ ⇌ Thymine + NH3 in the cytosol. 5-Methylcytosine aminohydrolase (EC 3.5.4.1), encoded by bgz:XH91_21265 or meye:TL18_00830 or zdf:AN401_15245.
- Cytosine + Ribose 1-phosphate → Phosphate + Cytidine in the cytosol. Cytidine:orthophosphate alpha-D-ribosyltransferase (EC 2.4.2.2), encoded by bca:BCE_1977 or bmyo:BG05_1936.
- dCTP + Cytidine ⇌ CMP + dCDP + H+ in the cytosol. dCTP:cytidine 5'-phosphotransferase (EC 2.7.1.48), encoded by bti:BTG_06975 or btl:BALH_2693 or bcf:bcf_14945 or bwe:BcerKBAB4_4227.
- CDP + trdrd ⇌ H2O + dCDP + trdox in the cytosol. 2'-Deoxycytidine diphosphate:oxidized-thioredoxin 2'-oxidoreductase (EC 1.17.4.1), encoded by bce:BC1355 or pzi:CWO85_01355 or bcz:BCE33L1242 or bcr:BCAH187_A1510 or bwd:CT694_07265.
- ATP + H+ + dCMP ⇌ ADP + dCDP in the cytosol. Cytidylate Kinase (EC 2.7.4.14, 2.7.4.25), encoded by bwe:BcerKBAB4_1420.
- ATP + dCDP ⇌ ADP + dCTP in the cytosol. Dcdp Phosphotransferase (EC 2.7.4.6), encoded by bww:bwei_3477.
- trdox + NADPH + H+ ⇌ trdrd + NADP in the cytosol. Thioredoxin Reductase (Nadph) (EC 1.6.4.5, 1.8.1.9), encoded by ccyn:CGC48_08115 or mmc:Mmcs_5310 or bprs:CK3_07190 or hcv:FTV88_2844 or bwe:BcerKBAB4_1417 or taci:TDSAC_0959 or yti:FNA67_14285 or bts:Btus_0360 or bwe:BcerKBAB4_4951 or tfa:BW733_11380.
- UDP + trdrd ⇌ H2O + dUDP + trdox in the cytosol. 2'-Deoxyuridine 5'-diphosphate:oxidized-thioredoxin (EC 1.17.4.1), encoded by bce:BC1355 or pzi:CWO85_01355 or bcz:BCE33L1242 or bcr:BCAH187_A1510 or bwd:CT694_07265.
- dUTP + Cytidine ⇌ CMP + H+ + dUDP in the cytosol. dUTP:cytidine 5'-phosphotransferase (EC 2.7.1.48), encoded by bti:BTG_06975 or btl:BALH_2693 or bcf:bcf_14945 or bwe:BcerKBAB4_4227.
- ATP + H+ + dUMP ⇌ ADP + dUDP in the cytosol. ATP:dUMP phosphotransferase (EC 2.7.4.4, 2.7.4.9), encoded by fri:FraEuI1c_0317 or kfl:Kfla_0587 or bwe:BcerKBAB4_0025 or erz:ER308_07000 or bsd:BLASA_0568.
- ATP + dUDP ⇌ ADP + dUTP in the cytosol. Dudp Phosphotransferase (EC 2.7.4.6), encoded by bww:bwei_3477.
- H2O + dUTP → dUMP + PPi + 2 H+ in the cytosol. Dutp Pyrophosphatase (EC 3.6.1.19, 3.6.1.23), encoded by bwe:BcerKBAB4_4324 or gct:GC56T3_0826 or pbq:C3V37_07720 or ntr:B0W44_04475.
- 5-10-Methylenetetrahydrofolate + dUMP → dTMP + Dihydrofolate in the cytosol. 5,10-Methylenetetrahydrofolate:dUMP C-methyltransferase (EC 2.1.1.45), encoded by bww:bwei_2802.
- dTMP + ATP + H+ ⇌ ADP + dTDP in the cytosol. Thymidylate Kinase (EC 2.7.4.12, 2.7.4.13, 2.7.4.9), encoded by fri:FraEuI1c_0317 or kfl:Kfla_0587 or bwe:BcerKBAB4_0025 or erz:ER308_07000 or bsd:BLASA_0568.
- TTP + Cytidine ⇌ dTDP + CMP + H+ in the cytosol. dTTP:cytidine 5'-phosphotransferase (EC 2.7.1.48), encoded by bti:BTG_06975 or btl:BALH_2693 or bcf:bcf_14945 or bwe:BcerKBAB4_4227.
- ATP + dTDP ⇌ ADP + TTP in the cytosol. Dtdp Phosphotransferase (EC 2.7.4.6), encoded by bww:bwei_3477.
- H2O + dTMP → Thymidine + Phosphate in the cytosol. 5'-nucleotidase (dTMP) (EC 3.1.3.35, 3.1.3.5), encoded by bana:BARAN1_0251 or btro:FJR70_14265 or bthv:CQJ30_17140 or pchi:PC41400_00725 or cbar:PATL70BA_2337 or bwe:BcerKBAB4_4800 or bco:Bcell_1658 or erz:ER308_17430 or saal:L336_0365 or ppol:X809_07520 or bmyo:BG05_4904.
- Thymidine + ATP ⇌ dTMP + ADP + H+ in the cytosol. ATP:thymidine 5'-phosphotransferase (EC 2.7.1.21), encoded by bwe:BcerKBAB4_5128.
- H2O + dUMP → Deoxyuridine + Phosphate in the cytosol. 5'-Nucleotidase (Dump) (EC 3.1.3.5), encoded by bana:BARAN1_0251 or btro:FJR70_14265 or bthv:CQJ30_17140 or pchi:PC41400_00725 or cbar:PATL70BA_2337 or bwe:BcerKBAB4_4800 or bco:Bcell_1658 or erz:ER308_17430 or saal:L336_0365 or ppol:X809_07520 or bmyo:BG05_4904.
- H2O + H+ + Deoxycytidine ⇌ NH3 + Deoxyuridine in the cytosol. Deoxycytidine aminohydrolase (EC 3.5.4.14, 3.5.4.5), encoded by bcef:BcrFT9_01556 or ban:BA_1895 or bwe:BcerKBAB4_4152.
- ATP + Deoxyuridine ⇌ ADP + H+ + dUMP in the cytosol. ATP:deoxyuridine 5'-phosphotransferase (EC 2.7.1.21), encoded by bwe:BcerKBAB4_5128.
- H2O + H+ + dCMP ⇌ NH3 + dUMP in the cytosol. Dcmp Aminohydrolase (EC 3.5.4.12), encoded by bwe:BcerKBAB4_4177.
- UTP + Cytidine ⇌ UDP + CMP + H+ in the cytosol. UTP:cytidine 5'-phosphotransferase (EC 2.7.1.48), encoded by bti:BTG_06975 or btl:BALH_2693 or bcf:bcf_14945 or bwe:BcerKBAB4_4227.
- dGTP + Cytidine ⇌ CMP + H+ + dGDP in the cytosol. dGTP:cytidine 5'-phosphotransferase (EC 2.7.1.48), encoded by bti:BTG_06975 or btl:BALH_2693 or bcf:bcf_14945 or bwe:BcerKBAB4_4227.
- ATP + Cytidine ⇌ ADP + CMP + H+ in the cytosol. ATP:cytidine 5'-phosphotransferase (EC 2.7.1.-, 2.7.1.213, 2.7.1.48), encoded by bti:BTG_06975 or btl:BALH_2693 or bcf:bcf_14945 or bwe:BcerKBAB4_4227.
- GTP + Cytidine ⇌ GDP + CMP + H+ in the cytosol. GTP:cytidine 5'-phosphotransferase (EC 2.7.1.-, 2.7.1.48), encoded by bti:BTG_06975 or btl:BALH_2693 or bcf:bcf_14945 or bwe:BcerKBAB4_4227.
- dATP + Cytidine ⇌ dADP + CMP + H+ in the cytosol. dATP:cytidine 5'-phosphotransferase (EC 2.7.1.48), encoded by bti:BTG_06975 or btl:BALH_2693 or bcf:bcf_14945 or bwe:BcerKBAB4_4227.
- H2O + H+ + Cytidine ⇌ NH3 + Uridine in the cytosol. Cytidine Deaminase (EC 3.5.4.5), encoded by bcef:BcrFT9_01556 or ban:BA_1895 or bwe:BcerKBAB4_4152.
- ATP + H+ + UMP ⇌ ADP + UDP in the cytosol. Ump Kinase (EC 2.7.4.14, 2.7.4.22, 2.7.4.4), encoded by bwe:BcerKBAB4_1420 or btm:MC28_3048 or bwe:BcerKBAB4_1663.
- UppppU + H2O → UTP + H+ + UMP in the cytosol. P1,P4-Bis(5'-Uridyl)-Tetraphosphate Uridylohydrolase (EC 3.6.1.17), encoded by lpar:FAM21731_01585 or nvn:NVIE_007940.
- H2O + ATP + L-Glutamine + UTP → ADP + Phosphate + L-Glutamate + CTP + 2 H+ in the cytosol. CTP synthase (EC 6.3.4.2), encoded by btm:MC28_4574.
- CTP + H2O → PPi + CMP + 2 H+ in the cytosol. Ctp Diphosphohydrolase (Diphosphate-Forming) (EC 3.6.1.-, 3.6.1.65, 3.6.1.8), encoded by gan:UMN179_00925.
- ATP + CDP ⇌ ADP + CTP in the cytosol. ATP:CDP phosphotransferase (EC 2.7.4.6), encoded by bww:bwei_3477.
- ATP + NH3 + UTP → ADP + Phosphate + CTP + 2 H+ in the cytosol. Utp:Ammonia Ligase (Adp-Forming) (EC 6.3.4.2), encoded by btm:MC28_4574.
- H2O + UTP → PPi + 2 H+ + UMP in the cytosol. Uridine triphosphate pyrophosphohydrolase (EC 3.6.1.19, 3.6.1.8), encoded by gan:UMN179_00925.
- ATP + UDP ⇌ ADP + UTP in the cytosol. ATP:UDP phosphotransferase (EC 2.7.4.6), encoded by bww:bwei_3477.
- (2Z)-3-(carbamoylamino)prop-2-enoate + H2O → (2Z)-3-aminoprop-2-enoate + H+ + Carbamate in the cytosol. Ureidoacrylate Amidohydrolase (EC 3.5.1.110), encoded by anr:Ana3638_16295 or mchi:AN480_01645 or rtg:NCTC13098_00839 or msr:AU15_11425.
- H2O + CMP → Phosphate + Cytidine in the cytosol. Cytidine-5'-Monophosphate Phosphohydrolase (EC 3.1.3.5, 3.1.3.91), encoded by bana:BARAN1_0251 or btro:FJR70_14265 or bthv:CQJ30_17140 or pchi:PC41400_00725 or cbar:PATL70BA_2337 or bwe:BcerKBAB4_4800 or bco:Bcell_1658 or erz:ER308_17430 or saal:L336_0365 or ppol:X809_07520 or bmyo:BG05_4904.
- 2',3'-Cyclic UMP + H2O ⇌ 3'-UMP + H+ in the cytosol. 2',3'-Cyclic UMP 3'-nucleotidohydrolase (EC 3.1.4.16), encoded by bwe:BcerKBAB4_3374 or gct:GC56T3_3191 or bwe:BcerKBAB4_2414 or bthv:CQJ30_17140 or pchi:PC41400_00725 or bcu:BCAH820_4147.
- H2O + 3'-UMP → Phosphate + Uridine in the cytosol. 3'-nucleotidase (3'-UMP) (EC 3.1.3.6), encoded by bwe:BcerKBAB4_3374 or gct:GC56T3_3191 or bwe:BcerKBAB4_2414 or bthv:CQJ30_17140 or pchi:PC41400_00725 or bcu:BCAH820_4147.
- 2',3'-Cyclic CMP + H2O ⇌ 3'-CMP + H+ in the cytosol. 2',3'-Cyclic CMP 3'-nucleotidohydrolase (EC 3.1.4.16), encoded by bwe:BcerKBAB4_3374 or gct:GC56T3_3191 or bwe:BcerKBAB4_2414 or bthv:CQJ30_17140 or pchi:PC41400_00725 or bcu:BCAH820_4147.
- H2O + 3'-CMP → Phosphate + Cytidine in the cytosol. 3'-nucleotidase (3'-cMP) (EC 3.1.3.6), encoded by bwe:BcerKBAB4_3374 or gct:GC56T3_3191 or bwe:BcerKBAB4_2414 or bthv:CQJ30_17140 or pchi:PC41400_00725 or bcu:BCAH820_4147.
- ATP + CMP + H+ ⇌ ADP + CDP in the cytosol. Cytidylate Kinase (EC 2.7.4.14, 2.7.4.25), encoded by bwe:BcerKBAB4_1420.
- Cytosine + H2O + H+ → Uracil + NH3 in the cytosol. Cytosine aminohydrolase (EC 3.5.4.1), encoded by bgz:XH91_21265 or meye:TL18_00830 or zdf:AN401_15245.
- Orotidylic acid + H+ → CO2 + UMP in the cytosol. ODCase (EC 4.1.1.23), encoded by bce:BC3883.
- H2O + UDP-glucose → 2 H+ + Glucose-1-phosphate + UMP in the cytosol. Udpglucose Pyrophosphohydrolase (EC 3.6.1.45, 3.6.1.8, 3.6.1.9), encoded by gan:UMN179_00925.
- 2'-Deoxy-5-hydroxymethylcytidine-5'-diphosphate + ATP ⇌ 2'-Deoxy-5-hydroxymethylcytidine-5'-triphosphate + ADP in the cytosol. Atp:2'-Deoxy-5-Hydroxymethylcytidine-5'-Diphosphate Phosphotransferase (EC 2.7.4.6), encoded by bww:bwei_3477.
- dCMP + H2O → Deoxycytidine + Phosphate in the cytosol. 5'-Nucleotidase (Dcmp) (EC 3.1.3.-, 3.1.3.5), encoded by bana:BARAN1_0251 or btro:FJR70_14265 or bthv:CQJ30_17140 or pchi:PC41400_00725 or cbar:PATL70BA_2337 or bwe:BcerKBAB4_4800 or bco:Bcell_1658 or erz:ER308_17430 or saal:L336_0365 or ppol:X809_07520 or bmyo:BG05_4904.
- ATP + Deoxycytidine ⇌ ADP + H+ + dCMP in the cytosol. ATP:deoxycitidine 5'-phosphotransferase (EC 2.7.1.145, 2.7.1.74), encoded by ban:BA_0014.

Subsystem: Pyrimidine metabolism